# Fatty Acid Oxidation (Myristate) (SMP0121350, PW122658)

Organism: Pseudomonas aeruginosa
Category: Metabolic

## Summary
Fatty acid oxidation is also known as beta-oxidation. Fatty acids are an important energy source because they are anhydrous and can be reduced. Fatty acids are good sources of energy as they yield more energy than carbohydrates. The fatty acid oxidation pathway degrades fatty acids into acetyl-CoA under anaerobic and aerobic conditions. Enzymes of this pathway can process short and long chain fatty acids. The first step in the pathway is the conversion of acyl-CoA to enoyl-CoA. The pathway continues in a cycle, each turn removing two carbon atoms from the input acyl-CoA to produce acetyl-CoA. Each turn also produces NADH.

## Reactions
1. Coenzyme A + Myristic acid + Adenosine triphosphate => Adenosine monophosphate + Tetradecanoyl-CoA
2. an oxidized electron-transfer flavoprotein + Hydrogen Ion + Tetradecanoyl-CoA => (2E)-Tetradecenoyl-CoA + Reduced electron-transfer flavoprotein; spontaneous
3. (2E)-Tetradecenoyl-CoA => Water + 3-Hydroxytetradecanoyl-CoA
4. 3-Hydroxytetradecanoyl-CoA + NAD => NADH + Hydrogen Ion + 3-Oxotetradecanoyl-CoA
5. Coenzyme A + 3-Oxotetradecanoyl-CoA => Lauroyl-CoA + Acetyl-CoA; catalyst: acetyl-CoA C-acyltransferase (fadA)
6. 3-Hydroxytetradecanoyl-CoA => (2E)-Tetradecenoyl-CoA; catalyst: Fatty acid oxidation complex subunit alpha (fadB); EC 4.2.1.17
7. 3-Hydroxytetradecanoyl-CoA => (2E)-Tetradecenoyl-CoA; catalyst: FadJ component of anaerobic fatty acid oxidation complex (fadB); EC 4.2.1.17

## Linked pathways
Fatty Acid Oxidation (Laurate) (SMP0001036) via Lauroyl-CoA

## Proteins
Fatty acid oxidation complex subunit alpha (fadB, A6V382); 3-ketoacyl-CoA thiolase (fadA, A6V383)

## Metabolites
(2E)-Tetradecenoyl-CoA; 3-Hydroxytetradecanoyl-CoA; 3-Oxotetradecanoyl-CoA; Acetyl-CoA; Adenosine monophosphate; Adenosine triphosphate; Coenzyme A; Hydrogen Ion; Lauroyl-CoA; Myristic acid; NAD; NADH; Reduced electron-transfer flavoprotein; Tetradecanoyl-CoA; Water; an oxidized electron-transfer flavoprotein